Organism: Carpinus fangiana
Source: MapMan bin assignment (PLAZA 5.0)

Genes assigned to this bin (1):
- Cfa000251

MapMan bin: RNA processing > RNA modification > mRNA methylation > N6-methylated AMP degradation > N6-methylated-AMP deaminase (MAPDA/ADAL)
Identifier: 16.5.8.4.1
Parent bin: RNA processing > RNA modification > mRNA methylation > N6-methylated AMP degradation
